A KEGG organism pathway
Organism: Drechmeria coniospora (Eukaryotes > Fungi > Ascomycetes > Sordariomycetes)
Derived from the reference map by orthology, which does not show that the pathway is active here.

[Reaction sequence 1]
1) Dolichyl phosphate => N-Acetyl-D-glucosaminyldiphosphodolichol. UDP-N-acetyl-alpha-D-glucosamine + Dolichyl phosphate <=> UMP + N-Acetyl-D-glucosaminyldiphosphodolichol (R05969, EC 2.7.8.15). Catalysed by UDP-N-acetylglucosamine--dolichyl-phosphate N-acetylglucosaminephosphotransferase: DCS_00681 (63713324).
2) N-Acetyl-D-glucosaminyldiphosphodolichol => N,N'-Chitobiosyldiphosphodolichol. UDP-N-acetyl-D-glucosamine + N-Acetyl-D-glucosaminyldiphosphodolichol <=> UDP + N,N'-Chitobiosyldiphosphodolichol (R05970, EC 2.4.1.141). Catalysed by beta-1,4-N-acetylglucosaminyltransferase: DCS_01515 (63714158); beta-1,4-N-acetylglucosaminyltransferase: DCS_08178 (63720821).
3) N,N'-Chitobiosyldiphosphodolichol => (GlcNAc)2 (Man)1 (PP-Dol)1. GDP-D-mannose + N,N'-Chitobiosyldiphosphodolichol <=> GDP + G00003 (R05972, EC 2.4.1.142). Catalysed by beta-1,4-mannosyltransferase: DCS_00644 (63713287).
4) (GlcNAc)2 (Man)1 (PP-Dol)1 => (GlcNAc)2 (Man)2 (PP-Dol)1. GDP-D-mannose + G00003 <=> GDP + G00004 (R05973, EC 2.4.1.132). Catalysed by alpha-1,3/alpha-1,6-mannosyltransferase: DCS_08188 (63720831).
5) (GlcNAc)2 (Man)2 (PP-Dol)1 => (GlcNAc)2 (Man)3 (PP-Dol)1. GDP-D-mannose + G00004 <=> GDP + G00005 (R06238, EC 2.4.1.257). Catalysed by alpha-1,3/alpha-1,6-mannosyltransferase: DCS_08188.
6) (GlcNAc)2 (Man)3 (PP-Dol)1 => (GlcNAc)2 (Man)4 (PP-Dol)1. G00005 + GDP-D-mannose <=> G10526 + GDP (R06127, EC 2.4.1.131). Catalysed by alpha-1,2-mannosyltransferase: DCS_03738 (63716381).
7) (GlcNAc)2 (Man)4 (PP-Dol)1 => (GlcNAc)2 (Man)5 (PP-Dol)1. G10526 + GDP-D-mannose <=> G00006 + GDP (R06128, EC 2.4.1.131). Catalysed by alpha-1,2-mannosyltransferase: DCS_03738.
8) (GlcNAc)2 (Man)5 (PP-Dol)1 => (GlcNAc)2 (Man)6 (PP-Dol)1. Dolichyl phosphate D-mannose + G00006 <=> Dolichyl phosphate + G10595 (R06258, EC 2.4.1.258). Catalysed by alpha-1,3-mannosyltransferase: DCS_00253 (63712896).
9) (GlcNAc)2 (Man)6 (PP-Dol)1 => (GlcNAc)2 (Man)7 (PP-Dol)1. Dolichyl phosphate D-mannose + G10595 <=> Dolichyl phosphate + G10596 (R06259, EC 2.4.1.259). Catalysed by alpha-1,2-mannosyltransferase: DCS_00283 (63712926).
10) (GlcNAc)2 (Man)7 (PP-Dol)1 => (GlcNAc)2 (Man)8 (PP-Dol)1. Dolichyl phosphate D-mannose + G10596 <=> Dolichyl phosphate + G10597 (R06260, EC 2.4.1.260). Catalysed by alpha-1,6-mannosyltransferase: DCS_07985 (63720628).
11) (GlcNAc)2 (Man)8 (PP-Dol)1 => (GlcNAc)2 (Man)9 (PP-Dol)1. Dolichyl phosphate D-mannose + G10597 <=> Dolichyl phosphate + G00007 (R06261, EC 2.4.1.261). Catalysed by alpha-1,2-mannosyltransferase: DCS_00283.
12) From the substrate of step 1: Dolichyl phosphate => Dolichyl beta-D-glucosyl phosphate. UDP-glucose + Dolichyl phosphate <=> UDP + Dolichyl beta-D-glucosyl phosphate (R01005, EC 2.4.1.117). Catalysed by dolichyl-phosphate beta-glucosyltransferase: DCS_00332 (63712975).
13) Dolichyl beta-D-glucosyl phosphate + (GlcNAc)2 (Man)9 (PP-Dol)1 => (Glc)1 (GlcNAc)2 (Man)9 (PP-Dol)1. Dolichyl D-glucosyl phosphate + G00007 <=> Dolichyl phosphate + G10598 (R06262, EC 2.4.1.267). Catalysed by alpha-1,3-glucosyltransferase: DCS_03929 (63716572).
14) (Glc)1 (GlcNAc)2 (Man)9 (PP-Dol)1 => (Glc)2 (GlcNAc)2 (Man)9 (PP-Dol)1. Dolichyl D-glucosyl phosphate + G10598 <=> Dolichyl phosphate + G10599 (R06263, EC 2.4.1.265). Catalysed by alpha-1,3-glucosyltransferase: DCS_03004 (63715647).
15) (Glc)2 (GlcNAc)2 (Man)9 (PP-Dol)1 => (Glc)3 (GlcNAc)2 (Man)9 (PP-Dol)1. Dolichyl D-glucosyl phosphate + G10599 <=> Dolichyl phosphate + G00008 (R06264, EC 2.4.1.256). Catalysed by alpha-1,2-glucosyltransferase: DCS_00273 (63712916).

[Reaction sequence 2]
1) (Glc)3 (GlcNAc)2 (Man)9 (Asn)1 => (Glc)2 (GlcNAc)2 (Man)9 (Asn)1. H2O + G00009 <=> beta-D-Glucose + G00171 (R05979, EC 3.2.1.106). Catalysed by mannosyl-oligosaccharide glucosidase: DCS_02776 (63715419).
2) (Glc)2 (GlcNAc)2 (Man)9 (Asn)1 => (Glc)1 (GlcNAc)2 (Man)9 (Asn)1. H2O + G00171 <=> D-Glucose + G00010 (R05980, EC 3.2.1.207). Catalysed by mannosyl-oligosaccharide alpha-1,3-glucosidase: DCS_02798 (63715441).
3) (Glc)1 (GlcNAc)2 (Man)9 (Asn)1 => (GlcNAc)2 (Man)9 (Asn)1. H2O + G00010 <=> D-Glucose + G00011 (R05981, EC 3.2.1.207). Catalysed by mannosyl-oligosaccharide alpha-1,3-glucosidase: DCS_02798.
4) (GlcNAc)2 (Man)9 (Asn)1 => (GlcNAc)2 (Man)8 (Asn)1. H2O + G00011 <=> D-Mannose + G10694 (R06722, EC 3.2.1.209). Catalysed by endoplasmic reticulum Man9GlcNAc2 1,2-alpha-mannosidase: DCS_05619 (63718262).
5) (GlcNAc)2 (Man)8 (Asn)1 => (GlcNAc)2 (Man)5 (Asn)1. G10694 + 3 H2O <=> G00012 + 3 D-Mannose (R12479, EC 3.2.1.113). Catalysed by mannosyl-oligosaccharide alpha-1,2-mannosidase: DCS_03975 (63716618), DCS_05347 (63717990), DCS_06376 (63719019), DCS_06703 (63719346), DCS_06838 (63719481).

[Further reactions]
(GlcNAc)4 (Man)3 (Asn)1 => (GlcNAc)5 (Man)3 (Asn)1. UDP-N-acetyl-D-glucosamine + G00015 <=> UDP + G00019 (R05986, EC 2.4.1.144). Catalysed by beta-1,4-mannosyl-glycoprotein beta-1,4-N-acetylglucosaminyltransferase: DCS_02360 (63715003), DCS_05085 (63717728).
(Glc)3 (GlcNAc)2 (Man)9 (PP-Dol)1 + Protein asparagine => Dolichyl diphosphate + (Glc)3 (GlcNAc)2 (Man)9 (Asn)1. Protein asparagine + G00008 <=> Dolichyl diphosphate + G00009 (R05976, EC 2.4.99.18). Catalysed by dolichyl-diphosphooligosaccharide---protein glycosyltransferase: DCS_01110 (63713753); dolichyl-diphosphooligosaccharide---protein glycosyltransferase subunit 1 (ribophorin I): DCS_04719 (63717362); dolichyl-diphosphooligosaccharide---protein glycosyltransferase subunit 2 (ribophorin II): DCS_04600 (63717243); dolichyl-diphosphooligosaccharide---protein glycosyltransferase subunit DAD1/OST2: DCS_05191 (63717834); dolichyl-diphosphooligosaccharide---protein glycosyltransferase subunit 3/6: DCS_05059 (63717702); dolichyl-diphosphooligosaccharide---protein glycosyltransferase subunit DDOST/WBP1: DCS_00094 (63712737).
GDP-mannose + Dolichyl phosphate => Dolichyl phosphate D-mannose. GDP-mannose + Dolichyl phosphate <=> GDP + Dolichyl phosphate D-mannose (R01009, EC 2.4.1.83). Catalysed by dolichol-phosphate mannosyltransferase: DCS_03369 (63716012); dolichol phosphate-mannose biosynthesis regulatory protein: DCS_01304 (63713947); dolichol-phosphate mannosyltransferase subunit 3: DCS_01368 (63714011).
Dolichyl diphosphate => Dolichyl phosphate. Dolichyl diphosphate + H2O <=> Dolichyl phosphate + Orthophosphate (R01004, EC 3.6.1.43). Catalysed by dolichyldiphosphatase: DCS_07598 (63720241).
Polyprenol => Dolichol. Dolichol + NADP+ <=> Polyprenol + NADPH + H+ (R12299, EC 1.3.1.94). Catalysed by 3-oxo-5-alpha-steroid 4-dehydrogenase 3 / polyprenol reductase: DCS_01244 (63713887).
ditrans,polycis-Polyprenal => Dolichal. Dolichal + NADP+ <=> ditrans,polycis-Polyprenal + NADPH + H+ (R13444, EC 1.3.1.94). Catalysed by 3-oxo-5-alpha-steroid 4-dehydrogenase 3 / polyprenol reductase: DCS_01244.

[Interactions and regulation (reference wiring, genes placed by orthology)]
DCS_05619 is linked to DCS_03975 group (DCS_03975, DCS_05347, DCS_06376, DCS_06703, DCS_06838) (relation type not given).

Name of this pathway: N-Glycan biosynthesis - Drechmeria coniospora
KEGG pathway dcon00510
Class: Metabolism > Glycan biosynthesis and metabolism

[Modules complete in this genome]
N-glycan precursor biosynthesis (M00055)
N-glycosylation by oligosaccharyltransferase (M00072)
N-glycan precursor trimming (M00073)
